Protein biosynthesis > organelle machinery > plastidial ribosome > small ribosomal subunit proteome > component psRPS6
Magnolia biondii, MapMan bin assignment (PLAZA 5.0)

Identifier: 17.7.2.2.6
Parent bin: Protein biosynthesis > organelle machinery > plastidial ribosome > small ribosomal subunit proteome

Genes assigned to this bin (1):
- MBI07_g24777_MAGBIO
